Cell wall organisation > cutin and suberin > cuticular lipid formation > alkane-forming pathway > CER1-CER3 alkane-forming complex > aldehyde decarbonylase component CER1
Sequoiadendron giganteum, MapMan bin assignment (PLAZA 5.0)

Identifier: 21.9.1.7.1.1
Parent bin: Cell wall organisation > cutin and suberin > cuticular lipid formation > alkane-forming pathway > CER1-CER3 alkane-forming complex

Genes assigned to this bin (7):
SEGI_07441 SEGI_05141 SEGI_41243 SEGI_41223 SEGI_24141 SEGI_21403 SEGI_08675
